Phosphotransferase system (PTS) - Acinetobacter wuhouensis
KEGG pathway awu02060
Organism: Acinetobacter wuhouensis (Prokaryotes > Bacteria > other Gammaproteobacteria > Acinetobacter)
Genes are placed on KEGG's reference pathway by orthology. The organism may not use every step.
Class: Environmental Information Processing > Membrane transport

[Interactions and regulation (reference wiring, genes placed by orthology)]
- ptsP activates BEN71_15955 [ptsO] by phosphorylation.

[Genes]
- ptsP (BEN71_02840): phosphoenolpyruvate-protein phosphotransferase PtsP [K08484; EC 2.7.3.9]
- BEN71_15955: HPr family phosphocarrier protein [K08485]
